Pyridoxal 5'-phosphate salvage in Taishania pollutisoli

Class: Cofactor metabolism. Proteins placed by automatic annotation (unreviewed entries).

Sub-pathway: pyridoxal 5'-phosphate from pyridoxine 5'-phosphate
Step 1 of 1: pyridoxal 5'-phosphate synthase (EC 1.4.3.5). Genes: pdxH (H9Y05_08285, A0A8J6P5V7)
  pyridoxine 5'-phosphate + O2 = pyridoxal 5'-phosphate + H2O2 [RHEA:15149]
  pyridoxamine 5'-phosphate + O2 + H2O = pyridoxal 5'-phosphate + H2O2 + NH4(+) [RHEA:15817]
